Prodigiosin biosynthesis - Vibrio gazogenes
KEGG pathway vga00333
Organism: Vibrio gazogenes (Prokaryotes > Bacteria > other Gammaproteobacteria > Vibrio)
Genes are placed on KEGG's reference pathway by orthology. The organism may not use every step.
Class: Metabolism > Biosynthesis of other secondary metabolites

## Prodigiosin biosynthesis, L-proline => prodigiosin (module M00837, complete in this genome)
Step 1: L-Proline => L-Prolyl-[pcp]. L-Proline + Peptidyl-carrier protein + ATP <=> L-Prolyl-[pcp] + AMP + Diphosphate (R06746, EC 6.2.1.53). Catalysed by L-proline---[L-prolyl-carrier protein] ligase: BSQ33_00995; peptidyl carrier protein: BSQ33_00985.
Step 2: L-Prolyl-[pcp] => Pyrrole-2-carbonyl-[pcp]. L-Prolyl-[pcp] + 2 Electron-transferring flavoprotein <=> Pyrrole-2-carbonyl-[pcp] + 2 Reduced electron-transferring flavoprotein (R06747, EC 1.3.8.14). Catalysed by L-prolyl-PCP dehydrogenase: BSQ33_17325.
Step 3: Pyrrole-2-carbonyl-[pcp] => Pyrrolyl-2-carboxyl-S-[acyl-carrier protein]. Pyrrole-2-carbonyl-[pcp] + Acyl-carrier protein <=> Pyrrolyl-2-carboxyl-S-[acyl-carrier protein] + Peptidyl-carrier protein (R11665, EC 2.3.1.-). Catalysed by beta-ketoacyl ACP synthase: BSQ33_01000.
Step 4: Pyrrolyl-2-carboxyl-S-[acyl-carrier protein] => 4-Hydroxy-2,2'-bipyrrole-5-methanol. Pyrrolyl-2-carboxyl-S-[acyl-carrier protein] + Malonyl-CoA + L-Serine <=> 4-Hydroxy-2,2'-bipyrrole-5-methanol + CoA + Acyl-carrier protein + 2 CO2 + H2O (R11667). Catalysed by 4-hydroxy-2,2'-bipyrrole-5-methanol synthase: BSQ33_00990.
Step 5: 4-Hydroxy-2,2'-bipyrrole-5-methanol => 4-Hydroxy-2,2'-bipyrrole-5-carbaldehyde. 4-Hydroxy-2,2'-bipyrrole-5-methanol + NADP+ <=> 4-Hydroxy-2,2'-bipyrrole-5-carbaldehyde + NADPH + H+ (R11668). Catalysed by 4-hydroxy-2,2'-bipyrrole-5-methanol dehydrogenase: BSQ33_01015. Alternatively: 4-Hydroxy-2,2'-bipyrrole-5-methanol + NAD+ <=> 4-Hydroxy-2,2'-bipyrrole-5-carbaldehyde + NADH + H+ (R11669). Catalysed by 4-hydroxy-2,2'-bipyrrole-5-methanol dehydrogenase: BSQ33_01015.
Step 6: 4-Hydroxy-2,2'-bipyrrole-5-carbaldehyde => 4-Methoxy-2,2'-bipyrrole-5-carbaldehyde. 4-Hydroxy-2,2'-bipyrrole-5-carbaldehyde + S-Adenosyl-L-methionine <=> 4-Methoxy-2,2'-bipyrrole-5-carbaldehyde + S-Adenosyl-L-homocysteine (R11670, EC 2.1.1.-). Catalysed by 4-hydroxy-2,2'-bipyrrole-5-carbaldehyde O-methyltransferase: BSQ33_00980.
Step 7: New starting compound: trans-2-Octenal => (S)-3-Acetyloctanal. Pyruvate + trans-2-Octenal <=> (S)-3-Acetyloctanal + CO2 (R11141, EC 2.2.1.12). Catalysed by 3-acetyloctanal synthase: BSQ33_00970.
Step 8: (S)-3-Acetyloctanal => 2-Methyl-3-n-amyl-dihydropyrrole. (S)-3-Acetyloctanal + Amino acid <=> 2-Methyl-3-n-amyl-dihydropyrrole + 2-Oxo acid (R11672, EC 2.6.1.-). Catalysed by 3-acetyloctanal aminotransferase: BSQ33_00975.
Step 9: 2-Methyl-3-n-amyl-dihydropyrrole => 2-Methyl-3-n-amyl-pyrrole. 2-Methyl-3-n-amyl-dihydropyrrole + FAD <=> 2-Methyl-3-n-amyl-pyrrole + FADH2 (R11661). Catalysed by 2-methyl-3-n-amyl-dihydropyrrolel dehydrogenase: BSQ33_00960.
Step 10: 4-Methoxy-2,2'-bipyrrole-5-carbaldehyde + 2-Methyl-3-n-amyl-pyrrole => Prodigiosin. 4-Methoxy-2,2'-bipyrrole-5-carbaldehyde + 2-Methyl-3-n-amyl-pyrrole + ATP <=> Prodigiosin + ADP + Orthophosphate (R11662). Catalysed by prodigiosin/undecylprodigiosin synthetase: BSQ33_00965.

## Further reactions
* 4-Methoxy-2,2'-bipyrrole-5-carbaldehyde + 2-Undecylpyrrole => Undecylprodigiosin. 4-Methoxy-2,2'-bipyrrole-5-carbaldehyde + 2-Undecylpyrrole + ATP <=> Undecylprodigiosin + ADP + Orthophosphate (R11673). Catalysed by prodigiosin/undecylprodigiosin synthetase: BSQ33_00965.
* Malonyl-CoA => Dodecanoyl-[acyl-carrier protein]. Malonyl-CoA + Acetyl-CoA <=> Dodecanoyl-[acyl-carrier protein] (R11671). Catalysed by 3-oxoacyl-[acyl-carrier protein] reductase: BSQ33_10450, fabG (BSQ33_14210); [acyl-carrier-protein] S-malonyltransferase: BSQ33_14205.

## Modules complete in this genome
* Prodigiosin biosynthesis, L-proline => prodigiosin (M00837)
